Organism: Piprites chloris. Proteins placed by automatic annotation (unreviewed entries).

Sub-pathway: acetoacetate and fumarate from L-phenylalanine
Step 1 of 6: phenylalanine 4-monooxygenase (EC 1.14.16.1). Genes: Pah (PIPCHL_R04908, A0A7L0ISZ4)
  (6R)-L-erythro-5,6,7,8-tetrahydrobiopterin + L-phenylalanine + O2 = (4aS,6R)-4a-hydroxy-L-erythro-5,6,7,8-tetrahydrobiopterin + L-tyrosine [RHEA:20273]
Step 2 of 6: tyrosine transaminase (EC 2.6.1.5); aromatic-amino-acid transaminase (EC 2.6.1.57). Genes: Tat (PIPCHL_R13190, A0A7L0J9H6)
  L-tyrosine + 2-oxoglutarate = 3-(4-hydroxyphenyl)pyruvate + L-glutamate [RHEA:15093]
Step 4 of 6: homogentisate 1,2-dioxygenase (EC 1.13.11.5). Genes: Hgd (PIPCHL_R02516, A0A7L0J434)
  homogentisate + O2 = 4-maleylacetoacetate + H(+) [RHEA:15449]
Step 5 of 6: maleylacetoacetate isomerase (EC 5.2.1.2); glutathione transferase (EC 2.5.1.18). Genes: Gstz1 (PIPCHL_R09900, A0A7L0IN90)
  4-maleylacetoacetate = 4-fumarylacetoacetate [RHEA:14817]
  RX + glutathione = an S-substituted glutathione + a halide anion + H(+) [RHEA:16437]
Step 6 of 6: fumarylacetoacetase (EC 3.7.1.2). Genes: Fah (PIPCHL_R01062, A0A7L0IWC3)
  4-fumarylacetoacetate + H2O = acetoacetate + fumarate + H(+) [RHEA:10244]

Pathway: L-phenylalanine degradation (amino-acid degradation) in Piprites chloris.
